A KEGG organism pathway
Organism: Anneissia japonica (feather star) (Eukaryotes > Animals > other Deuterostomes > Echinoderms)
Projected from a reference pathway through KEGG orthologs, so not all of it need apply to this organism.

## Interactions and regulation (reference wiring, genes placed by orthology)
Key: -> activation, -| inhibition, => induced expression, =| repressed expression, --- binding, -+- dissociation, ..> indirect effect, -/- lost interaction, ... state change.
117109879 [ATR] phosphorylates 117123924 [FANCM] and 117115056 [FANCI]
117123924 [FANCM] --- 117105185 [FAAP24]; 117124531 [APITD1]/117117469 [STRA13]
117110508 [WDR48] -| 117107382 [FANCL]
The complex of 117123924 [FANCM] + 117107382 [FANCL] + 117116674 [UBE2T]/117103769 [UBE2T] + 117124531 [APITD1]/117117469 [STRA13] + 117105185 [FAAP24] + 117101873 [HES1]/117105809 [HES1] ubiquitinates 117115056 [FANCI]
117113559 [TOP3]/117100615 [TOP3] --- 117123924 [FANCM]; 117124582 [RFA1]
117116291 [BRCA2] -> 117110041 [RAD51L2]
117116291 [BRCA2] -> 117123955 [RAD51]

## Genes
117109879: serine/threonine-protein kinase ATR-like isoform X1 [K06640; EC 2.7.11.1]
117123924: Fanconi anemia group M protein-like [K10896]
117105185: Fanconi anemia core complex-associated protein 24-like isoform X1 [K10898]
117124531: centromere protein S-like [K11511]
117117469: centromere protein X-like isoform X1 [K15360]
117101873: transcription factor HES-1-A-like [K06054]
117105809: transcription factor HES-4-B-like [K06054]
117107382: E3 ubiquitin-protein ligase FANCL-like [K10606; EC 2.3.2.27]
117110508: WD repeat-containing protein 48-like isoform X1 [K15361]
117116674: ubiquitin-conjugating enzyme E2 T-like [K13960; EC 2.3.2.23]
117103769: ubiquitin-conjugating enzyme E2 T-like [K13960; EC 2.3.2.23]
117115056: Fanconi anemia group I protein-like [K10895]
117116291: breast cancer type 2 susceptibility protein homolog isoform X1 [K08775]
117110041: DNA repair protein RAD51 homolog 3-like [K10870]
117123955: DNA repair protein RAD51 homolog B-like [K04482]
117106808: DNA mismatch repair protein Mlh1-like [K08734]
117118467: mismatch repair endonuclease PMS2-like isoform X1 [K10858]
117110119: mismatch repair endonuclease PMS2-like [K10858]
117116096: DNA polymerase eta-like [K03509; EC 2.7.7.7]
117119865: DNA polymerase kappa-like [K03511; EC 2.7.7.7]
117113559: DNA topoisomerase 3-beta-1-like [K03165; EC 5.6.2.1]
117100615: DNA topoisomerase 3-alpha-like [K03165; EC 5.6.2.1]
117124582: replication protein A 70 kDa DNA-binding subunit-like [K07466]
117114397: DNA repair endonuclease XPF-like isoform X1 [K10848; EC 3.1.-.-]
117118506: DNA excision repair protein ERCC-1-like [K10849]
117121915: structure-specific endonuclease subunit slx1-like [K15078; EC 3.6.1.-]

This pathway is Fanconi anemia pathway - Anneissia japonica (feather star).
KEGG pathway ajc03460
Class: Genetic Information Processing > Replication and repair
